MapMan bin: Cytoskeleton organisation > microtubular network > Kinesin microtubule-based motor protein activities > motor protein (Kinesin-10)
Species: Aegilops tauschii
Database: MapMan bin assignment (PLAZA 5.0)
Identifier: 20.1.3.9
Parent bin: Cytoskeleton organisation > microtubular network > Kinesin microtubule-based motor protein activities

Genes assigned to this bin (2):
- AET1Gv20680700
- AET6Gv20930300
